Pathway: Nucleotide excision repair - Ignatzschineria larvae
KEGG pathway ilv03420
Organism: Ignatzschineria larvae (Prokaryotes > Bacteria > other Gammaproteobacteria > Ignatzschineria)
The steps and any description are KEGG's general ones. This genome's genes are matched to them by orthology.
Only part of this genome's gene assignments is listed here.
Class: Genetic Information Processing > Replication and repair

[Genes]
  ligA (WMO13_02875): DNA ligase (NAD+) [K01972; EC 6.5.1.2]
  polA (WMO13_00080): DNA polymerase I [K02335; EC 2.7.7.7]
  WMO13_04405: UvrD-helicase domain-containing protein [K03657; EC 5.6.2.4]
  uvrA (WMO13_03040): excinuclease ABC subunit A [K03701]
  uvrB (WMO13_01430): excinuclease ABC subunit B [K03702]
  uvrC (WMO13_08410): excinuclease ABC subunit C [K03703]
  mfd (WMO13_08250): transcription-repair coupling factor (superfamily II helicase) [K03723; EC 5.6.2.4]
